A KEGG organism pathway
Organism: Pseudomonas marincola (Prokaryotes > Bacteria > other Gammaproteobacteria > Pseudomonas)
Genes are placed on KEGG's reference pathway by orthology. The organism may not use every step.
Only part of this genome's gene assignments is listed here.

## Genes
- petA (PMYSY11_1099): Ubiquinol-cytochrome c reductase iron-sulfur subunit [K00411; EC 7.1.1.8]
- PMYSY11_3777: Ornithine decarboxylase [K01581; EC 4.1.1.17]

This pathway is Efferocytosis - Pseudomonas marincola.
KEGG pathway pmao04148
Class: Cellular Processes > Transport and catabolism
